Thiamine diphosphate biosynthesis in Anaeromicropila populeti

Class: Cofactor biosynthesis. Proteins placed by automatic annotation (unreviewed entries).

Sub-pathway: thiamine phosphate from 4-amino-2-methyl-5-diphosphomethylpyrimidine and 4-methyl-5-(2-phosphoethyl)-thiazole
Step 1 of 1: thiamine phosphate synthase (EC 2.5.1.3). Genes: thiE (SAMN05661086_01796, A0A1I6JNA2)
  2-[(2R,5Z)-2-carboxy-4-methylthiazol-5(2H)-ylidene]ethyl phosphate + 4-amino-2-methyl-5-(diphosphooxymethyl)pyrimidine + 2 H(+) = thiamine phosphate + CO2 + diphosphate [RHEA:47844]
  2-(2-carboxy-4-methylthiazol-5-yl)ethyl phosphate + 4-amino-2-methyl-5-(diphosphooxymethyl)pyrimidine + 2 H(+) = thiamine phosphate + CO2 + diphosphate [RHEA:47848]
  4-methyl-5-(2-phosphooxyethyl)-thiazole + 4-amino-2-methyl-5-(diphosphooxymethyl)pyrimidine + H(+) = thiamine phosphate + diphosphate [RHEA:22328]

Not placed at a step:
Member: tRNA uracil 4-sulfurtransferase (EC 2.8.1.4). Genes: thiI (SAMN05661086_00992, A0A1I6IPJ6)
  [ThiI sulfur-carrier protein]-S-sulfanyl-L-cysteine + a uridine in tRNA + 2 reduced [2Fe-2S]-[ferredoxin] + ATP + H(+) = [ThiI sulfur-carrier protein]-L-cysteine + a 4-thiouridine in tRNA + 2 oxidized [2Fe-2S]-[ferredoxin] + AMP + diphosphate [RHEA:24176]
  [ThiS sulfur-carrier protein]-C-terminal Gly-Gly-AMP + S-sulfanyl-L-cysteinyl-[cysteine desulfurase] + AH2 = [ThiS sulfur-carrier protein]-C-terminal-Gly-aminoethanethioate + L-cysteinyl-[cysteine desulfurase] + A + AMP + 2 H(+) [RHEA:43340]
Member: phosphomethylpyrimidine synthase (EC 4.1.99.17). Genes: thiC (SAMN05661086_01798, A0A1I6JNA1)
  5-amino-1-(5-phospho-beta-D-ribosyl)imidazole + S-adenosyl-L-methionine = 4-amino-2-methyl-5-(phosphooxymethyl)pyrimidine + CO + 5'-deoxyadenosine + formate + L-methionine + 3 H(+) [RHEA:24840]
Member: thiazole synthase (EC 2.8.1.10). Genes: thiG (SAMN05661086_02483, A0A1I6KKB9)
  [ThiS sulfur-carrier protein]-C-terminal-Gly-aminoethanethioate + 2-iminoacetate + 1-deoxy-D-xylulose 5-phosphate = [ThiS sulfur-carrier protein]-C-terminal Gly-Gly + 2-[(2R,5Z)-2-carboxy-4-methylthiazol-5(2H)-ylidene]ethyl phosphate + 2 H2O + H(+) [RHEA:26297]
